KEGG_HYDROXYMETHYLGLUTARYL-COA_REDUCTASE_(NADPH)
Populus trichocarpa, PlantGSEA

hydroxymethylglutaryl-CoA reductase (NADPH)

Genes (3):
- Potri.004G208500
- Potri.002G004000
- Potri.009G169900
